Organism: Streptomyces coelicoflavus. Proteins placed by automatic annotation (unreviewed entries).

Sub-pathway: L-homoserine from L-aspartate
Step 1 of 3: aspartate kinase (EC 2.7.2.4). Genes: G3I46_15400 (A0A6N9UJJ1)
  L-aspartate + ATP = 4-phospho-L-aspartate + ADP [RHEA:23776]
Step 2 of 3: aspartate-semialdehyde dehydrogenase (EC 1.2.1.11). Genes: asd (G3I46_15395, A0A6N9UMV7), asd (G3I46_30145, A0A6N9US96)
  L-aspartate 4-semialdehyde + phosphate + NADP(+) = 4-phospho-L-aspartate + NADPH + H(+) [RHEA:24284]
Step 3 of 3: homoserine dehydrogenase (EC 1.1.1.3). Genes: G3I46_27810 (A0A6N9URK4)
  L-homoserine + NAD(+) = L-aspartate 4-semialdehyde + NADH + H(+) [RHEA:15757]
  L-homoserine + NADP(+) = L-aspartate 4-semialdehyde + NADPH + H(+) [RHEA:15761]
Step 3 of 3: homoserine dehydrogenase (EC 1.1.1.3). Genes: G3I46_27370 (A0A6N9UVB6)
  L-homoserine + NADP(+) = L-aspartate 4-semialdehyde + NADPH + H(+) [RHEA:15761]

Sub-pathway: L-methionine from L-homocysteine (MetE route)
Step 1 of 1: 5-methyltetrahydropteroyltriglutamate--homocysteine S-methyltransferase (EC 2.1.1.14). Genes: metE (G3I46_00225, A0A6N9UBK0)
  5-methyltetrahydropteroyltri-L-glutamate + L-homocysteine = tetrahydropteroyltri-L-glutamate + L-methionine [RHEA:21196]

Sub-pathway: L-methionine from L-homocysteine (MetH route)
Step 1 of 1: methionine synthase (EC 2.1.1.13). Genes: metH (G3I46_04540, A0A6N9UDE7)
  (6S)-5-methyl-5,6,7,8-tetrahydrofolate + L-homocysteine = (6S)-5,6,7,8-tetrahydrofolate + L-methionine [RHEA:11172]

Pathway: L-methionine biosynthesis via de novo pathway (amino-acid biosynthesis) in Streptomyces coelicoflavus.
